Acarbose and validamycin biosynthesis - Azospirillum doebereinerae
KEGG pathway adj00525
Organism: Azospirillum doebereinerae (Prokaryotes > Bacteria > Alphaproteobacteria > Azospirillum)
The steps and any description are KEGG's general ones. This genome's genes are matched to them by orthology.
Class: Metabolism > Biosynthesis of other secondary metabolites

[Reactions]
* D-Glucose 1-phosphate => dTDP-glucose. dTTP + D-Glucose 1-phosphate <=> Diphosphate + dTDP-glucose (R02328, EC 2.7.7.24). Catalysed by glucose-1-phosphate thymidylyltransferase: rfbA (ACIU1J_31520).
* dTDP-glucose => dTDP-4-oxo-6-deoxy-D-glucose. dTDP-glucose <=> dTDP-4-oxo-6-deoxy-D-glucose + H2O (R06513, EC 4.2.1.46). Catalysed by dTDP-glucose 4,6-dehydratase: rfbB (ACIU1J_31510).
